A KEGG organism pathway
Organism: Oligella ureolytica (Prokaryotes > Bacteria > Betaproteobacteria > Oligella)
Derived from the reference map by orthology, which does not show that the pathway is active here.

Reactions
- di-trans,poly-cis-Undecaprenyl diphosphate => di-trans,poly-cis-Undecaprenyl phosphate. di-trans,poly-cis-Undecaprenyl diphosphate + H2O <=> di-trans,poly-cis-Undecaprenyl phosphate + Orthophosphate (R05627, EC 3.6.1.27). Catalysed by undecaprenyl-diphosphatase: I6G29_11805; undecaprenyl-diphosphatase: I6G29_03985.

This pathway is Teichoic acid biosynthesis - Oligella ureolytica.
KEGG pathway oue00552
Class: Metabolism > Glycan biosynthesis and metabolism

Teichoic acids (TAs) are a class of cell surface glycopolymers found in the cell wall of Gram-positive bacteria. They are anionic polymers consisting of glycerol phosphate (GroP) or ribitol phosphate (RboP) repeat units linked by phosphodiester bonds. There are two types of teichoic acids: wall teichoic acid (WTA), which is attached to peptidoglycan by a disaccharide linkage unit, and lipoteichoic acid (LTA), which is attached to the plasma membrane by the Glc-DAG anchor. The repat units of both WTA and LTA may further be modified by glycosyl residues and/or D-alanine esters, generating structural variations.
